MapMan bin: RNA processing > RNA modification > mRNA polyadenylation > Cleavage Stimulatory Factor (CstF) complex > component CstF77/Rna14
Species: Beta vulgaris subsp. vulgaris
Database: MapMan bin assignment (MapMan store resource 534)
Identifier: 16.2.2.3.1
Parent bin: RNA processing > RNA modification > mRNA polyadenylation > Cleavage Stimulatory Factor (CstF) complex

Genes assigned to this bin (1):
- bv5_112490_jhwr
